Pathway: Protein processing in endoplasmic reticulum - Harpia harpyja (harpy eagle)
KEGG pathway hhar04141
Organism: Harpia harpyja (harpy eagle) (Eukaryotes > Animals > Birds > Accipitriformes)
Genes are placed on KEGG's reference pathway by orthology. The organism may not use every step.
Only part of this genome's gene assignments is listed here.
Class: Genetic Information Processing > Folding, sorting and degradation

The endoplasmic reticulum (ER) is a subcellular organelle where proteins are folded with the help of lumenal chaperones. Newly synthesized peptides enter the ER via the sec61 pore and are glycosylated. Correctly folded proteins are packaged into transport vesicles that shuttle them to the Golgi complex. Misfolded proteins are retained within the ER lumen in complex with molecular chaperones. Proteins that are terminally misfolded bind to BiP and are directed toward degradation through the proteasome in a process called ER-associated degradation (ERAD). Accumulation of misfolded proteins in the ER causes ER stress and activates a signaling pathway called the unfolded protein response (UPR). In certain severe situations, however, the protective mechanisms activated by the UPR are not sufficient to restore normal ER function and cells die by apoptosis.

Interactions and regulation (reference wiring, genes placed by orthology)
  SEC13/SEC31A/SEC31B binds SEC23A group (SEC23A, SEC23B, SEC24A, SEC24B, SEC24C, SEC24D) and SAR1B/SAR1A.
  PREB activates SAR1B/SAR1A.
  ERO1A/ERO1B activates P4HB group (P4HB, PDIA4, PDIA6, ERP29, TXNDC5, 128139070 [PDIA4]).
  SVIP inhibits UBXN4 group (UBXN4, UBXN2A, UBXN6, NSFL1C) and NPLOC4.
  SVIP binds VCP/128136166 [VCP].
  UBXN4 group binds VCP/128136166 [VCP].
  NPLOC4 binds VCP/128136166 [VCP] and UFD1.
  EIF2AK3 phosphorylates EIF2S1.
  EIF2AK3 activates NFE2L2.
  EIF2S1 activates ATF4.
  ATF4 activates DDIT3.
  DDIT3 inhibits BCL2.
  NFE2L2 activates DDIT3.
  WFS1 inhibits ATF6/ATF6B.
  ATF6/ATF6B activates DDIT3.
  ERN2/ERN1 activates TRAF2 and XBP1.
  TRAF2 activates MAP3K5.
  MAP3K5 activates MAP2K7.
  MAP2K7 activates MAPK10/MAPK8/MAPK9.
  XBP1 activates DDIT3.
  BCL2 inhibits BAK1/128138201 [BAX].
  BAK1/128138201 [BAX] activates CAPN1/CAPN11/128149890 [CAPN2].

Genes
  OST4 (128151844): dolichyl-diphosphooligosaccharide---protein glycosyltransferase subunit 4 [K00730]
  MOGS (128139045): mannosyl-oligosaccharide glucosidase [K01228; EC 3.2.1.106]
  MAN1A1 (128139172): mannosyl-oligosaccharide alpha-1,2-mannosidase [K01230; EC 3.2.1.113]
  MAN1A2 (128144858): mannosyl-oligosaccharide alpha-1,2-mannosidase [K01230; EC 3.2.1.113]
  MAN1C1 (128152322): mannosyl-oligosaccharide alpha-1,2-mannosidase [K01230; EC 3.2.1.113]
  CAPN1 (128135991): (RefSeq) calpain-1 catalytic subunit [K01367; EC 3.4.22.52]
  CAPN11 (128150470): (RefSeq) calpain-11 [K01367; EC 3.4.22.52]
  128138201: apoptosis regulator BAX [K02159]
  BCL2 (128138909): apoptosis regulator Bcl-2 [K02161]
  SKP1 (128155057): S-phase kinase-associated protein 1 [K03094]
  TRAF2 (128154424): TNF receptor-associated factor 2 [K03173; EC 2.3.2.27]
  EIF2S1 (128139678): translation initiation factor 2 subunit 1 [K03237]
  HSPA8 (128141567): heat shock 70kDa protein 1/6/8 [K03283]
  CUL1 (128145344): cullin 1 [K03347]
  128149890: calpain-2 catalytic subunit [K03853; EC 3.4.22.53]
  RBX1 (128143232): (RefSeq) E3 ubiquitin-protein ligase RBX1 [K03868; EC 2.3.2.32]
  HSP90AA1 (128139975): molecular chaperone HtpG [K04079]
  128150423: molecular chaperone HtpG [K04079]
  ATF4 (128143304): cyclic AMP-dependent transcription factor ATF-4 [K04374]
  MAP3K5 (128140531): mitogen-activated protein kinase kinase kinase 5 [K04426; EC 2.7.11.25]
  MAP2K7 (128147295): mitogen-activated protein kinase kinase 7 [K04431; EC 2.7.12.2]
  MAPK10 (128134861): mitogen-activated protein kinase 8/9/10 (c-Jun N-terminal kinase) [K04440; EC 2.7.11.24]
  MAPK8 (128146954): mitogen-activated protein kinase 8/9/10 (c-Jun N-terminal kinase) [K04440; EC 2.7.11.24]
  MAPK9 (128154909): mitogen-activated protein kinase 8/9/10 (c-Jun N-terminal kinase) [K04440; EC 2.7.11.24]
  DDIT3 (128151692): DNA damage-inducible transcript 3 [K04452]
  128136104: ubiquilin [K04523]
  UBQLN1 (128137017): ubiquilin [K04523]
  UBQLN4 (128145970): ubiquilin [K04523]
  128153556: ubiquilin [K04523]
  UBE2J2 (128144110): ubiquitin-conjugating enzyme E2 J2 [K04554; EC 2.3.2.23]
  UBE2G2 (128148955): ubiquitin-conjugating enzyme E2 G2 [K04555; EC 2.3.2.23]
  PRKN (128140658): parkin [K04556; EC 2.3.2.31]
  SSR4 (128137991): translocon-associated protein subunit delta [K04571]
  NFE2L2 (128144613): nuclear factor erythroid 2-related factor 2 [K05638]
  UBE2D2 (128134473): ubiquitin-conjugating enzyme E2 D [K06689; EC 2.3.2.23]
  UBE2D3 (128136152): ubiquitin-conjugating enzyme E2 D [K06689; EC 2.3.2.23]
  UBE2D1 (128147014): ubiquitin-conjugating enzyme E2 D [K06689; EC 2.3.2.23]
  128147754: ubiquitin-conjugating enzyme E2 D [K06689; EC 2.3.2.23]
  STT3A (128141512): dolichyl-diphosphooligosaccharide---protein glycosyltransferase [K07151; EC 2.4.99.18]
  STT3B (128146252): dolichyl-diphosphooligosaccharide---protein glycosyltransferase [K07151; EC 2.4.99.18]
  SEC61G (128145426): protein transport protein SEC61 subunit gamma and related proteins [K07342]
  MBTPS2 (128144914): (RefSeq) membrane-bound transcription factor site-2 protease [K07765; EC 3.4.24.85]
  SAR1B (128134420): GTP-binding protein SAR1 [K07953; EC 3.6.5.-]
  SAR1A (128147290): GTP-binding protein SAR1 [K07953; EC 3.6.5.-]
  CANX (128155083): calnexin [K08054]
  PDIA3 (128151181): protein disulfide-isomerase A3 [K08056; EC 5.3.4.1]
  CALR (128146995): calreticulin [K08057]
  CALR3 (128147817): calreticulin [K08057]
  MBTPS1 (128146641): (RefSeq) membrane-bound transcription factor site-1 protease [K08653; EC 3.4.21.112]
  ERN2 (128134841): serine/threonine-protein kinase/endoribonuclease IRE1 [K08852; EC 2.7.11.1, 3.1.26.-]
  ERN1 (128151391): serine/threonine-protein kinase/endoribonuclease IRE1 [K08852; EC 2.7.11.1, 3.1.26.-]
  EIF2AK3 (128138971): eukaryotic translation initiation factor 2-alpha kinase 3 [K08860; EC 2.7.11.1]
  XBP1 (128146637): X box-binding protein 1 [K09027]
  ATF6B (128135876): cyclic AMP-dependent transcription factor ATF-6 beta [K09049]
  ATF6 (128148267): cyclic AMP-dependent transcription factor ATF-6 alpha [K09054]
  SEC61B (128142079): protein transport protein SEC61 subunit beta [K09481]
  HSPH1 (128153350): heat shock protein 110kDa [K09485]
  HSPA4L (128154394): heat shock protein 110kDa [K09485]
  HYOU1 (128140291): hypoxia up-regulated 1 [K09486]
  HSP90B1 (128143633): heat shock protein 90kDa beta [K09487]
  HSPA5 (128154804): endoplasmic reticulum chaperone BiP [K09490; EC 5.6.1.10]
  DNAJA2 (128146315): DnaJ homolog subfamily A member 2 [K09503]
  DNAJB1 (128147434): DnaJ homolog subfamily B member 1 [K09507]
  DNAJB2 (128144202): DnaJ homolog subfamily B member 2 [K09508]
  DNAJB11 (128148726): DnaJ homolog subfamily B member 11 [K09517]
  DNAJB12 (128147075): DnaJ homolog subfamily B member 12 [K09518]
  DNAJC1 (128149193): DnaJ homolog subfamily C member 1 [K09521]
  DNAJC3 (128141160): DnaJ homolog subfamily C member 3 [K09523]
  DNAJC5 (128140669): DnaJ homolog subfamily C member 5 [K09525]
  DNAJC5B (128142439): DnaJ homolog subfamily C member 5 [K09525]
  DNAJC5G (128151929): DnaJ homolog subfamily C member 5 [K09525]
  DNAJC10 (128143727): DnaJ homolog subfamily C member 10 [K09530; EC 1.8.4.-]
  SEC63 (128139254): translocation protein SEC63 [K09540]
  CRYAA (128144993): crystallin, alpha A [K09541]
  CRYAB (128141619): crystallin, alpha B [K09542]
  BAG1 (128141982): BCL2-associated athanogene 1 [K09555]
  BAG2 (128139451): BCL2-associated athanogene 2 [K09556]
  STUB1 (128134767): STIP1 homology and U-box containing protein 1 [K09561; EC 2.3.2.27]
  P4HB (128151167): protein disulfide-isomerase A1 [K09580; EC 5.3.4.1]
  128139070: protein disulfide-isomerase A4 [K09582; EC 5.3.4.1]
  PDIA4 (128145390): protein disulfide-isomerase A4 [K09582; EC 5.3.4.1]
  PDIA6 (128151819): protein disulfide-isomerase A6 [K09584; EC 5.3.4.1]
  ERP29 (128146243): endoplasmic reticulum protein 29 [K09586]
  LMAN1 (128137749): lectin, mannose-binding 1 [K10080]
  LMAN2 (128134400): lectin, mannose-binding 2 [K10082]
  EDEM1 (128136758): ER degradation enhancer, mannosidase alpha-like 1 [K10084]
  EDEM2 (128143086): ER degradation enhancer, mannosidase alpha-like 2 [K10085]
  EDEM3 (128147847): ER degradation enhancer, mannosidase alpha-like 3 [K10086]
  FBXO2 (128143863): F-box protein 2 [K10099]
  128143862: F-box protein 6 [K10100]
  UBE2G1 (128148874): ubiquitin-conjugating enzyme E2 G1 [K10575; EC 2.3.2.23]
  UBE2J1 (128139320): ubiquitin-conjugating enzyme E2 J1 [K10578; EC 2.3.2.23]
  UBE4B (128143849): ubiquitin conjugation factor E4 B [K10597; EC 2.3.2.27]
  SYVN1 (128135990): E3 ubiquitin-protein ligase synoviolin [K10601; EC 2.3.2.27]
  AMFR (128145699): E3 ubiquitin-protein ligase AMFR [K10636; EC 2.3.2.36]
  MARCHF6 (128139406): E3 ubiquitin-protein ligase MARCH6 [K10661; EC 2.3.2.27]
  RNF5 (128135899): E3 ubiquitin-protein ligase RNF5/185 [K10666; EC 2.3.2.27]
  RNF185 (128146388): E3 ubiquitin-protein ligase RNF5/185 [K10666; EC 2.3.2.27]
  RAD23B (128136583): (RefSeq) UV excision repair protein RAD23 homolog B isoform X1 [K10839]
  RAD23A (128146999): (RefSeq) UV excision repair protein RAD23 homolog A [K10839]
  ERO1A (128140128): ERO1-like protein alpha [K10950; EC 1.8.4.-]
  SEC61A1 (128137014): protein transport protein SEC61 subunit alpha [K10956]
  SEC61A2 (128142645): protein transport protein SEC61 subunit alpha [K10956]
  ERO1B (128149830): ERO1-like protein beta [K10976; EC 1.8.4.-]
  DERL1 (128141880): Derlin-1 [K11519]
  UGGT2 (128141159): UDP-glucose:glycoprotein glucosyltransferase [K11718; EC 2.4.1.-]
  UGGT1 (128149123): UDP-glucose:glycoprotein glucosyltransferase [K11718; EC 2.4.1.-]
  ATXN3 (128139898): (RefSeq) ataxin-3 isoform X1 [K11863; EC 3.4.22.-]
  SEC62 (128149034): translocation protein SEC62 [K12275]
  RPN1 (128137328): dolichyl-diphosphooligosaccharide---protein glycosyltransferase subunit 1 (ribophorin I) [K12666]
  RPN2 (128142805): dolichyl-diphosphooligosaccharide---protein glycosyltransferase subunit 2 (ribophorin II) [K12667]
  DAD1 (128140695): dolichyl-diphosphooligosaccharide---protein glycosyltransferase subunit DAD1/OST2 [K12668]
  DDOST (128144555): dolichyl-diphosphooligosaccharide---protein glycosyltransferase subunit DDOST/WBP1 [K12670]
  SSR1 (128136978): translocon-associated protein subunit alpha [K13249]
  SSR2 (128145744): translocon-associated protein subunit beta [K13250]
  128146420: translocon-associated protein subunit beta [K13250]
  128136166: transitional endoplasmic reticulum ATPase [K13525]
  VCP (128136926): transitional endoplasmic reticulum ATPase [K13525]
  YOD1 (128154673): (RefSeq) LOW QUALITY PROTEIN: ubiquitin thioesterase OTU1 [K13719; EC 3.1.2.-]
  TXNDC5 (128136463): thioredoxin domain-containing protein 5 [K13984; EC 5.3.4.1]
  128145633: Derlin-2/3 [K13989]
  DERL2 (128148740): Derlin-2/3 [K13989]
  CKAP4 (128143197): cytoskeleton-associated protein 4 [K13999]
  RRBP1 (128150120): ribosome-binding protein 1 [K14000]
  SIL1 (128155061): nucleotide exchange factor SIL1 [K14001]
  PREB (128152157): prolactin regulatory element-binding protein [K14003]
  SEC13 (128136474): protein transport protein SEC13 [K14004]
  SEC31A (128134950): protein transport protein SEC31 [K14005]
  SEC31B (128146786): protein transport protein SEC31 [K14005]
  SEC23A (128139779): protein transport protein SEC23 [K14006]
  SEC23B (128149975): protein transport protein SEC23 [K14006]
  SEC24A (128134419): protein transport protein SEC24 [K14007]
  SEC24B (128135638): protein transport protein SEC24 [K14007]
  SEC24C (128146884): protein transport protein SEC24 [K14007]
  SEC24D (128154007): protein transport protein SEC24 [K14007]
  ERLEC1 (128140347): endoplasmic reticulum lectin 1 [K14008]
  TRAM1 (128141853): translocating chain-associated membrane protein 1 [K14010]
  128142441: translocating chain-associated membrane protein 1 [K14010]
  UBXN6 (128147940): UBX domain-containing protein 6 [K14011]
  NSFL1C (128140469): UBX domain-containing protein 1 [K14012]
  SVIP (128152904): small VCP/p97-interacting protein [K14014]
  NPLOC4 (128150816): nuclear protein localization protein 4 [K14015]
  UFD1 (128145783): ubiquitin fusion degradation protein 1 [K14016]
  PLAA (128136519): phospholipase A-2-activating protein [K14018]
  WFS1 (128138871): wolfamin [K14020]
  BAK1 (128154567): Bcl-2 homologous antagonist/killer [K14021]
  SELENOS (128150936): selenoprotein S [K14025]
  SEL1L (128139861): SEL1 protein [K14026]
  HERPUD1 (128146163): homocysteine-responsive endoplasmic reticulum-resident ubiquitin-like domain member 1 protein [K14027]
  TUSC3 (128138685): dolichyl-diphosphooligosaccharide---protein glycosyltransferase subunit MAGT1/TUSC3 [K19478]
  MAGT1 (128153709): dolichyl-diphosphooligosaccharide---protein glycosyltransferase subunit MAGT1/TUSC3 [K19478]
  MAN1B1 (128154844): endoplasmic reticulum Man9GlcNAc2 1,2-alpha-mannosidase [K23741; EC 3.2.1.209]
  UBXN4 (128143998): UBX domain-containing protein 1/4 [K24348]
  UBXN2A (128151925): UBX domain-containing protein 2A [K24349]
  OSTC (128135740): oligosaccharyltransferase complex subunit OSTC [K26501]
  TMEM258 (128153133): transmembrane protein 258 [K26502]
  KRTCAP2 (128146277): dolichyl-diphosphooligosaccharide--protein glycosyltransferase subunit KCP2 [K28202]
